# Protein homeostasis > ubiquitin-proteasome system > membrane-associated protein degradation > ER-associated protein degradation (ERAD) > substrate processing > deglycosylating peptide:N-glycanase (PNG1)

Organism: Solanum tuberosum
Source: MapMan bin assignment (PLAZA 5.0)

Genes assigned to this bin (1):
- PGSC0003DMG400019450

Identifier: 19.2.4.2.3.4
Parent bin: Protein homeostasis > ubiquitin-proteasome system > membrane-associated protein degradation > ER-associated protein degradation (ERAD) > substrate processing
